MapMan bin: External stimuli response > light > red/far red light > substrate adaptor of phytochrome signalling SCF ubiquitin ligase (AFR)
Species: Digitaria exilis
Database: MapMan bin assignment (PLAZA 5.0)
Identifier: 26.1.1.5
Parent bin: External stimuli response > light > red/far red light

Genes assigned to this bin (4):
Dexi2A01G0003210, Dexi2B01G0002980, Dexi4B01G0019020, DexiUA01G0014210
